L-leucine biosynthesis in Streptomyces griseoluteus

Class: Amino-acid biosynthesis. Proteins placed by automatic annotation (unreviewed entries).

Sub-pathway: L-leucine from 3-methyl-2-oxobutanoate
Step 1 of 4: 2-isopropylmalate synthase (EC 2.3.3.13). Genes: leuA (E5082_05630, A0A4Z1DMN9)
  3-methyl-2-oxobutanoate + acetyl-CoA + H2O = (2S)-2-isopropylmalate + CoA + H(+) [RHEA:21524]
Step 2 of 4: 3-isopropylmalate dehydratase (EC 4.2.1.33). Genes: leuD (E5082_04670, A0A4Z1DQL8), leuC (E5082_04665, A0A4Z1DTC8)
  (2R,3S)-3-isopropylmalate = (2S)-2-isopropylmalate [RHEA:32287]
Step 3 of 4: 3-isopropylmalate dehydrogenase (EC 1.1.1.85). Genes: leuB (E5082_04520, A0A4Z1DT86)
  (2R,3S)-3-isopropylmalate + NAD(+) = 4-methyl-2-oxopentanoate + CO2 + NADH [RHEA:32271]
Step 4 of 4: branched-chain-amino-acid transaminase (EC 2.6.1.42). Genes: ilvE (E5082_28895, A0A4Z1D1B6), E5082_04525 (A0A4Z1DT56)
  L-valine + 2-oxoglutarate = 3-methyl-2-oxobutanoate + L-glutamate [RHEA:24813]
  L-isoleucine + 2-oxoglutarate = (S)-3-methyl-2-oxopentanoate + L-glutamate [RHEA:24801]
  L-leucine + 2-oxoglutarate = 4-methyl-2-oxopentanoate + L-glutamate [RHEA:18321]
